LPS core biosynthesis in Providencia heimbachae ATCC 35613

Class: Bacterial outer membrane biogenesis. Proteins placed by automatic annotation (unreviewed entries).

Member: ADP-glyceromanno-heptose 6-epimerase (EC 5.1.3.20). Genes: hldD (M998_2058, A0A1B7JU60)
  ADP-D-glycero-beta-D-manno-heptose = ADP-L-glycero-beta-D-manno-heptose [RHEA:17577]
Member: D-glycero-beta-D-manno-heptose-7-phosphate kinase (EC 2.7.1.167); D-glycero-beta-D-manno-heptose 1-phosphate adenylyltransferase (EC 2.7.7.70). Genes: hldE (M998_1321, A0A1B7JY93)
  D-glycero-beta-D-manno-heptose 7-phosphate + ATP = D-glycero-beta-D-manno-heptose 1,7-bisphosphate + ADP + H(+) [RHEA:27473]
  D-glycero-beta-D-manno-heptose 1-phosphate + ATP + H(+) = ADP-D-glycero-beta-D-manno-heptose + diphosphate [RHEA:27465]
Member: lipid IVA 3-deoxy-D-manno-octulosonic acid transferase (EC 2.4.99.12); (Kdo)-lipid IVA 3-deoxy-D-manno-octulosonic acid transferase (EC 2.4.99.13). Genes: M998_2062 (A0A1B7JU64)
  lipid IVA (E. coli) + CMP-3-deoxy-beta-D-manno-octulosonate = alpha-Kdo-(2->6)-lipid IVA (E. coli) + CMP + H(+) [RHEA:28066]
  alpha-Kdo-(2->6)-lipid IVA (E. coli) + CMP-3-deoxy-beta-D-manno-octulosonate = alpha-Kdo-(2->4)-alpha-Kdo-(2->6)-lipid IVA (E. coli) + CMP + H(+) [RHEA:28062]
Other members. Genes: M998_2070 (A0A1B7JU94)
